# Flagellar assembly - Dyella japonica
KEGG pathway dja02040
Organism: Dyella japonica (Prokaryotes > Bacteria > other Gammaproteobacteria > Dyella)
Projected from a reference pathway through KEGG orthologs, so not all of it need apply to this organism.
Class: Cellular Processes > Cell motility

Genes
* HY57_19095: flagellar hook-basal body protein FliE [K02408]
* HY57_19090: flagellar M-ring protein FliF [K02409]
* HY57_19085: flagellar motor switch protein FliG [K02410]
* HY57_19080: flagellar assembly protein FliH [K02411]
* fliI (HY57_19075): ATP synthase [K02412; EC 7.4.2.8]
* HY57_19070: flagellar export protein FliJ [K02413]
* HY57_19060: hypothetical protein [K02414]
* HY57_19055: flagellar basal body protein FliL [K02415]
* HY57_19050: flagellar motor switch protein FliM [K02416]
* HY57_19045: flagellar motor switch protein FliN [K02417]
* HY57_19040: flagellar biosynthesis protein FliO [K02418]
* HY57_19035: flagellar biosynthesis protein flip [K02419]
* HY57_19025: flagellar biosynthetic protein FliQ [K02420]
* HY57_19020: flagellar biosynthesis protein FliR [K02421]
* HY57_19010: flagellar biosynthesis protein FlhA [K02400]
* HY57_19015: flagellar biosynthesis protein FlhB [K02401]
* HY57_19195: flagellar basal body P-ring biosynthesis protein FlgA [K02386]
* flgB (HY57_19180): flagellar basal body rod protein FlgB [K02387]
* HY57_19175: flagellar basal body rod protein FlgC [K02388]
* HY57_19170: hypothetical protein [K02389]
* HY57_19165: flagellar hook protein FlgE [K02390]
* HY57_19160: flagellar basal body rod protein FlgF [K02391]
* flgG (HY57_19155): flagellar basal body rod protein FlgG [K02392]
* flgH (HY57_19150): flagellar basal body L-ring protein [K02393]
* HY57_19145: flagellar P-ring protein FlgI [K02394]
* HY57_19140: flagellar rod assembly protein FlgJ [K02395]
* HY57_19135: flagellar hook protein FlgK [K02396]
* HY57_19130: flagellar hook-associated protein 3 [K02397]
* HY57_19125: flagellin/flagellar hook associated protein [K02406]
* HY57_19120: flagellar capping protein [K02407]
* HY57_19115: flagellar biosynthesis protein FliS [K02422]
* HY57_19110: hypothetical protein [K02423]
* HY57_10140: flagellar motor protein MotA [K02556]
* motC (HY57_18970): flagellar motor protein [K02556]
* HY57_10135: flagellar motor protein MotB [K02557]
* HY57_18965: flagellar motor protein MotB [K02557]
* HY57_19200: flagellar biosynthesis anti-sigma factor FlgM [K02398]
* HY57_19205: flagellar biosynthesis protein FlgN [K02399]
* HY57_03850: RNA polymerase subunit sigma-70 [K03086]
* HY57_19100: Fis family transcriptional regulator [K10941]
* HY57_07580: RNA polymerase subunit sigma-54 [K03092]
* fliA (HY57_18990): flagellar biosynthesis sigma factor [K02405]

Related pathways
* Bacterial chemotaxis; Bacterial secretion system
